Glycolysis / Gluconeogenesis - Prodigiosinella confusarubida ATCC 39006
KEGG pathway sera00010
Organism: Prodigiosinella confusarubida ATCC 39006 (Prokaryotes > Bacteria > Enterobacteria > Prodigiosinella)
Genes are placed on KEGG's reference pathway by orthology. The organism may not use every step.
Class: Metabolism > Carbohydrate metabolism

Glycolysis is the process of converting glucose into pyruvate and generating small amounts of ATP (energy) and NADH (reducing power). It is a central pathway that produces important precursor metabolites: six-carbon compounds of glucose-6P and fructose-6P and three-carbon compounds of glycerone-P, glyceraldehyde-3P, glycerate-3P, phosphoenolpyruvate, and pyruvate. Acetyl-CoA, another important precursor metabolite, is produced by oxidative decarboxylation of pyruvate. When the enzyme genes of this pathway are examined in completely sequenced genomes, the reaction steps of three-carbon compounds from glycerone-P to pyruvate form a conserved core module, which is found in almost all organisms and which sometimes contains operon structures in bacterial genomes. Gluconeogenesis is a synthesis pathway of glucose from noncarbohydrate precursors. It is essentially a reversal of glycolysis with minor variations of alternative paths.

## Glycolysis (Embden-Meyerhof pathway), glucose => pyruvate (module M00001, complete in this genome)
Step 1: alpha-D-Glucose => alpha-D-Glucose 6-phosphate. ATP + alpha-D-Glucose <=> ADP + alpha-D-Glucose 6-phosphate (R01786, EC 2.7.1.2). Catalysed by glucokinase: Ser39006_001620.
Step 2: alpha-D-Glucose 6-phosphate <=> D-Fructose 6-phosphate (R13199, EC 5.3.1.9). Catalysed by glucose-6-phosphate isomerase: Ser39006_005620.
Step 3: D-Fructose 6-phosphate => D-Fructose 1,6-bisphosphate. ATP + D-Fructose 6-phosphate <=> ADP + D-Fructose 1,6-bisphosphate (R00756, EC 2.7.1.11). Catalysed by 6-phosphofructokinase 1: pfkA (Ser39006_003485); 6-phosphofructokinase 2: Ser39006_017680.
Step 4: D-Fructose 1,6-bisphosphate <=> Glycerone phosphate + D-Glyceraldehyde 3-phosphate (R01068, EC 4.1.2.13). Catalysed by fructose-bisphosphate aldolase, class II: Ser39006_000260, Ser39006_000265, Ser39006_005690.
Step 5: Glycerone phosphate <=> D-Glyceraldehyde 3-phosphate. D-Glyceraldehyde 3-phosphate <=> Glycerone phosphate (R01015, EC 5.3.1.1). Catalysed by triosephosphate isomerase (TIM): Ser39006_003500.
Step 6: D-Glyceraldehyde 3-phosphate <=> 3-Phospho-D-glyceroyl phosphate. D-Glyceraldehyde 3-phosphate + Orthophosphate + NAD+ <=> 3-Phospho-D-glyceroyl phosphate + NADH + H+ (R01061, EC 1.2.1.12). Catalysed by glyceraldehyde 3-phosphate dehydrogenase (phosphorylating): gap (Ser39006_013505), Ser39006_014050.
Step 7: 3-Phospho-D-glyceroyl phosphate <=> 3-Phospho-D-glycerate. ATP + 3-Phospho-D-glycerate <=> ADP + 3-Phospho-D-glyceroyl phosphate (R01512, EC 2.7.2.3). Catalysed by phosphoglycerate kinase: Ser39006_005685.
Step 8: 3-Phospho-D-glycerate <=> 2-Phospho-D-glycerate. 2-Phospho-D-glycerate <=> 3-Phospho-D-glycerate (R01518, EC 5.4.2.11). Catalysed by 2,3-bisphosphoglycerate-dependent phosphoglycerate mutase: Ser39006_017960; 2,3-bisphosphoglycerate-dependent phosphoglycerate mutase: Ser39006_005775.
Step 9: 2-Phospho-D-glycerate <=> Phosphoenolpyruvate. 2-Phospho-D-glycerate <=> Phosphoenolpyruvate + H2O (R00658, EC 4.2.1.11). Catalysed by enolase 1/2/3: Ser39006_007270, Ser39006_011000.
Step 10: Phosphoenolpyruvate => Pyruvate. ATP + Pyruvate <=> ADP + Phosphoenolpyruvate (R00200, EC 2.7.1.40). Catalysed by pyruvate kinase: Ser39006_012130, pyk (Ser39006_015215).

## Gluconeogenesis, oxaloacetate => fructose-6P (module M00003, complete in this genome)
Step 1: Oxaloacetate => Phosphoenolpyruvate. ATP + Oxaloacetate <=> ADP + Phosphoenolpyruvate + CO2 (R00341, EC 4.1.1.49). Catalysed by phosphoenolpyruvate carboxykinase (ATP): pckA (Ser39006_000640).
Step 2: Phosphoenolpyruvate <=> 2-Phospho-D-glycerate. Reaction R00658 (Ser39006_007270, Ser39006_011000), as in step 9 of module M00001.
Step 3: 2-Phospho-D-glycerate <=> 3-Phospho-D-glycerate. Reaction R01518 (Ser39006_017960, Ser39006_005775), as in step 8 of module M00001.
Step 4: 3-Phospho-D-glycerate <=> 3-Phospho-D-glyceroyl phosphate. Reaction R01512 (Ser39006_005685), as in step 7 of module M00001.
Step 5: 3-Phospho-D-glyceroyl phosphate <=> D-Glyceraldehyde 3-phosphate. Reaction R01061 (gap, Ser39006_014050), as in step 6 of module M00001.
Step 6: D-Glyceraldehyde 3-phosphate <=> Glycerone phosphate. Reaction R01015 (Ser39006_003500), as in step 5 of module M00001.
Step 7: Glycerone phosphate + D-Glyceraldehyde 3-phosphate <=> D-Fructose 1,6-bisphosphate. Reaction R01068 (Ser39006_000260, Ser39006_000265, Ser39006_005690), as in step 4 of module M00001.
Step 8: D-Fructose 1,6-bisphosphate => D-Fructose 6-phosphate. D-Fructose 1,6-bisphosphate + H2O <=> D-Fructose 6-phosphate + Orthophosphate (R00762, EC 3.1.3.11). Catalysed by fructose-1,6-bisphosphatase II: glpX (Ser39006_003520); fructose-1,6-bisphosphatase I: Ser39006_005600.

## Pyruvate oxidation, pyruvate => acetyl-CoA (module M00307, complete in this genome)
Step 1: Pyruvate + Thiamin diphosphate => 2-(alpha-Hydroxyethyl)thiamine diphosphate. Pyruvate + Thiamin diphosphate <=> 2-(alpha-Hydroxyethyl)thiamine diphosphate + CO2 (R00014, EC 1.2.4.1). Catalysed by pyruvate dehydrogenase E1 component: aceE (Ser39006_006290).
Step 2: 2-(alpha-Hydroxyethyl)thiamine diphosphate + Enzyme N6-(lipoyl)lysine <=> [Dihydrolipoyllysine-residue acetyltransferase] S-acetyldihydrolipoyllysine + Thiamin diphosphate (R03270, EC 1.2.4.1). Catalysed by pyruvate dehydrogenase E1 component: aceE.
Step 3: [Dihydrolipoyllysine-residue acetyltransferase] S-acetyldihydrolipoyllysine <=> Acetyl-CoA + Enzyme N6-(dihydrolipoyl)lysine. Acetyl-CoA + Enzyme N6-(dihydrolipoyl)lysine <=> CoA + [Dihydrolipoyllysine-residue acetyltransferase] S-acetyldihydrolipoyllysine (R02569, EC 2.3.1.12). Catalysed by pyruvate dehydrogenase E2 component (dihydrolipoyllysine-residue acetyltransferase): aceF (Ser39006_006295), Ser39006_022430.
  Alternative to steps 1-3: Pyruvate => Acetyl-CoA. Pyruvate + CoA + NAD+ <=> Acetyl-CoA + CO2 + NADH + H+ (R00209, EC 1.2.1.104). Catalysed by pyruvate dehydrogenase E1 component: aceE; dihydrolipoyl dehydrogenase: lpdA (Ser39006_006300); pyruvate dehydrogenase E2 component (dihydrolipoyllysine-residue acetyltransferase): aceF, Ser39006_022430. Alternatively: 2 Reduced ferredoxin + Acetyl-CoA + CO2 + 2 H+ <=> 2 Oxidized ferredoxin + Pyruvate + CoA (R01196, EC 1.2.7.1). Catalysed by pyruvate-ferredoxin/flavodoxin oxidoreductase: nifJ (Ser39006_005325), nifJ (Ser39006_015455), nifJ (Ser39006_021415). Alternatively: Pyruvate + CoA + Oxidized flavodoxin <=> Acetyl-CoA + CO2 + Reduced flavodoxin (R10866, EC 1.2.8.1). Catalysed by pyruvate-ferredoxin/flavodoxin oxidoreductase: nifJ.
Step 4: Enzyme N6-(dihydrolipoyl)lysine <=> Enzyme N6-(lipoyl)lysine. Enzyme N6-(dihydrolipoyl)lysine + NAD+ <=> Enzyme N6-(lipoyl)lysine + NADH + H+ (R07618, EC 1.8.1.4). Catalysed by dihydrolipoyl dehydrogenase: lpdA.

## Further reactions
  alpha-D-Glucose <=> beta-D-Glucose (R01602, EC 5.1.3.3). Catalysed by aldose 1-epimerase: galM (Ser39006_017955).
  beta-D-Glucose => beta-D-Glucose 6-phosphate. ATP + beta-D-Glucose <=> ADP + beta-D-Glucose 6-phosphate (R01600, EC 2.7.1.2). Catalysed by glucokinase: Ser39006_001620.
  alpha-D-Glucose 6-phosphate <=> beta-D-Glucose 6-phosphate (R02739, EC 5.1.3.15, 5.3.1.9). Catalysed by glucose-6-phosphate 1-epimerase: Ser39006_014055; glucose-6-phosphate isomerase: Ser39006_005620.
  alpha-D-Glucose 6-phosphate <=> beta-D-Fructose 6-phosphate (R02740, EC 5.3.1.9). Catalysed by glucose-6-phosphate isomerase: Ser39006_005620.
  Pyruvate <=> Phosphoenolpyruvate. ATP + Pyruvate + H2O <=> AMP + Phosphoenolpyruvate + Orthophosphate (R00199, EC 2.7.9.2). Catalysed by pyruvate, water dikinase: Ser39006_012065.
  Acetate => Acetyl-CoA. ATP + Acetate + CoA <=> AMP + Diphosphate + Acetyl-CoA (R00235, EC 6.2.1.1). Catalysed by acetyl-CoA synthetase: acs (Ser39006_021475).
  Acetaldehyde <=> Acetate. Acetaldehyde + NAD+ + H2O <=> Acetate + NADH + H+ (R00710, EC 1.2.1.3). Catalysed by aldehyde dehydrogenase (NAD+): Ser39006_009205, Ser39006_017115, Ser39006_022070.
  Acetaldehyde <=> Acetate. Acetaldehyde + NADP+ + H2O <=> Acetate + NADPH + H+ (R00711, EC 1.2.1.-). Catalysed by aldehyde dehydrogenase: Ser39006_001375.
  Ethanol <=> Acetaldehyde. Ethanol + NAD+ <=> Acetaldehyde + NADH + H+ (R00754, EC 1.1.1.1). Catalysed by S-(hydroxymethyl)glutathione dehydrogenase / alcohol dehydrogenase: Ser39006_016060; acetaldehyde dehydrogenase / alcohol dehydrogenase: Ser39006_013955; alcohol dehydrogenase: Ser39006_016865.
  D-Glucose 1-phosphate => alpha-D-Glucose. D-Glucose 1-phosphate + H2O <=> alpha-D-Glucose + Orthophosphate (R00947, EC 3.1.3.10). Catalysed by glucose-1-phosphatase: Ser39006_010685; glucose-1-phosphatase: Ser39006_002165.
  D-Glucose 1-phosphate <=> alpha-D-Glucose 6-phosphate (R00959, EC 5.4.2.2). Catalysed by phosphoglucomutase: Ser39006_018195.
  D-Glucose => alpha-D-Glucose 6-phosphate. Protein N(pi)-phospho-L-histidine + D-Glucose <=> Protein histidine + alpha-D-Glucose 6-phosphate (R02738, EC 2.7.1.199). Catalysed by sugar PTS system EIIA component: Ser39006_020970; glucose PTS system EIICB or EIICBA component: Ser39006_011825.
  Salicin => Salicin 6-phosphate. Protein N(pi)-phospho-L-histidine + Salicin <=> Protein histidine + Salicin 6-phosphate (R04394, EC 2.7.1.-). Catalysed by sugar PTS system EIIA component: Ser39006_020970.
  Salicin 6-phosphate => beta-D-Glucose 6-phosphate. Salicin 6-phosphate + H2O <=> Salicyl alcohol + beta-D-Glucose 6-phosphate (R05134, EC 3.2.1.86). Catalysed by 6-phospho-beta-glucosidase: Ser39006_008035, Ser39006_016835; 6-phospho-beta-glucosidase: Ser39006_002990, Ser39006_005185, Ser39006_006890, Ser39006_010900, Ser39006_012145.
  Arbutin => Arbutin 6-phosphate. Protein N(pi)-phospho-L-histidine + Arbutin <=> Protein histidine + Arbutin 6-phosphate (R05132, EC 2.7.1.-). Catalysed by sugar PTS system EIIA component: Ser39006_020970.
  Arbutin 6-phosphate => beta-D-Glucose 6-phosphate. Arbutin 6-phosphate + H2O <=> Hydroquinone + beta-D-Glucose 6-phosphate (R05133, EC 3.2.1.86). Catalysed by 6-phospho-beta-glucosidase: Ser39006_008035, Ser39006_016835; 6-phospho-beta-glucosidase: Ser39006_002990, Ser39006_005185, Ser39006_006890, Ser39006_010900, Ser39006_012145.

## Compounds on the reference map, across all species
Pyruvate; Acetyl-CoA; D-Glucose; Acetate; Oxaloacetate; Thiamin diphosphate; Phosphoenolpyruvate; Acetaldehyde; D-Fructose 6-phosphate; D-Glucose 1-phosphate; Glycerone phosphate; D-Glyceraldehyde 3-phosphate; (S)-Lactate; 3-Phospho-D-glycerate; beta-D-Glucose; 3-Phospho-D-glyceroyl phosphate; alpha-D-Glucose; D-Fructose 1,6-bisphosphate; Ethanol; 2-Phospho-D-glycerate; alpha-D-Glucose 6-phosphate; 2,3-Bisphospho-D-glycerate; beta-D-Glucose 6-phosphate; Salicin; 2-(alpha-Hydroxyethyl)thiamine diphosphate; Arbutin; Arbutin 6-phosphate; Salicin 6-phosphate; Enzyme N6-(lipoyl)lysine; Enzyme N6-(dihydrolipoyl)lysine; [Dihydrolipoyllysine-residue acetyltransferase] S-acetyldihydrolipoyllysine

## Modules complete in this genome
  Glycolysis, core module involving three-carbon compounds (M00002)
  Gluconeogenesis, oxaloacetate => fructose-6P (M00003)
  Glycolysis (Embden-Meyerhof pathway), glucose => pyruvate (M00001)
  Pyruvate oxidation, pyruvate => acetyl-CoA (M00307)

## Related pathways
  Citrate cycle (TCA cycle); Pentose phosphate pathway; Starch and sucrose metabolism; Pyruvate metabolism; Propanoate metabolism; Carbon fixation by Calvin cycle
